Coenzyme F0 biosynthesis in Nakamurella alba

Class: Cofactor biosynthesis. Proteins placed by automatic annotation (unreviewed entries).

Member: 5-amino-6-(D-ribitylamino)uracil--L-tyrosine 4-hydroxyphenyl transferase (EC 2.5.1.147); 7,8-didemethyl-8-hydroxy-5-deazariboflavin synthase (EC 4.3.1.32). Genes: GIS00_02575 (A0A7K1FH91)
  5-amino-6-(D-ribitylamino)uracil + L-tyrosine + S-adenosyl-L-methionine = 5-amino-5-(4-hydroxybenzyl)-6-(D-ribitylimino)-5,6-dihydrouracil + 2-iminoacetate + 5'-deoxyadenosine + L-methionine + H(+) [RHEA:55200]
  5-amino-5-(4-hydroxybenzyl)-6-(D-ribitylimino)-5,6-dihydrouracil + S-adenosyl-L-methionine = 7,8-didemethyl-8-hydroxy-5-deazariboflavin + 5'-deoxyadenosine + L-methionine + NH4(+) + H(+) [RHEA:55204]
